FAD biosynthesis in Boudabousia liubingyangii

Class: Cofactor biosynthesis. Proteins placed by automatic annotation (unreviewed entries).

Sub-pathway: FAD from FMN
Step 1 of 1: FAD synthase (EC 2.7.7.2); riboflavin kinase (EC 2.7.1.26). Genes: BSR29_03545 (A0A1Q5PNP8)
  FMN + ATP + H(+) = FAD + diphosphate [RHEA:17237]
  riboflavin + ATP = FMN + ADP + H(+) [RHEA:14357]
